flavonoid di-C-glucosylation

Organism: Zea mays CML333
Source: MaizeGDB_E2P2_CML333 E2P2 pathway table (computationally predicted pathway/genome database)

Reaction steps:
1. 4-coumarate + coenzyme A + ATP => (E)-4-coumaroyl-CoA + AMP + diphosphate (EC 6.2.1.12; 4-COUMARATE--COA-LIGASE-RXN)
   enzyme: 4-coumarate--CoA ligase, encoded by Zm00026ab002390, Zm00026ab004390, Zm00026ab040100, Zm00026ab179690, Zm00026ab189820, Zm00026ab236150, Zm00026ab301860, Zm00026ab391820, Zm00026ab405660
2. 3 H+ + (E)-4-coumaroyl-CoA + 3 malonyl-CoA => naringenin chalcone + 3 CO2 + 4 coenzyme A (EC 2.3.1.74; NARINGENIN-CHALCONE-SYNTHASE-RXN)
   enzyme: chalcone synthase, encoded by Zm00026ab045330, Zm00026ab113060, Zm00026ab115820, Zm00026ab199990, Zm00026ab200040, Zm00026ab223980
3. naringenin chalcone => (2S)-naringenin (EC 5.5.1.6; APIGNAR-RXN)
   enzyme: chalcone isomerase, encoded by Zm00026ab062710, Zm00026ab107220, Zm00026ab165280, Zm00026ab195220, Zm00026ab214110, Zm00026ab259620, Zm00026ab376600
4. (2S)-naringenin + a reduced [NADPH-hemoprotein reductase] + dioxygen => 2-hydroxynaringenin + an oxidized [NADPH-hemoprotein reductase] + H2O + H+ (EC 1.14.14.162; RXN-14069)
   no enzyme is linked to this step in the database
5. 2-hydroxynaringenin <=> dibenzoylmethane (RXN-11684; spontaneous)
6. UDP-α-D-glucose + dibenzoylmethane => 3-C-glucosyl-2,4,4',6-tetrahydroxydibenzoylmethane + UDP + H+ (EC 2.4.1.360; RXN-11685)
   no enzyme is linked to this step in the database
7. UDP-α-D-glucose + 3-C-glucosyl-2,4,4',6-tetrahydroxydibenzoylmethane => 3,5-di-C-glucosyl-2,4,4',6-tetrahydroxydibenzoylmethane + UDP + H+ (EC 2.4.1.-; RXN-18727)
   no enzyme is linked to this step in the database
8. 3,5-di-C-glucosyl-2,4,4',6-tetrahydroxydibenzoylmethane => vicenin-2 + H2O (EC 4.2.1.M14; RXN-18730)
   no enzyme is linked to this step in the database
9. 3-C-glucosyl-2,4,4',6-tetrahydroxydibenzoylmethane => vitexin + H2O (EC 4.2.1.M14; RXN-11686)
   no enzyme is linked to this step in the database
   follows step 6
10. 3-C-glucosyl-2,4,4',6-tetrahydroxydibenzoylmethane => isovitexin + H2O (EC 4.2.1.M14; RXN-14076)
   no enzyme is linked to this step in the database
   follows step 6
11. 3-C-glucosyl-2,4,4',6-tetrahydroxydibenzoylmethane <=> 6-C-glucosyl-2-hydroxynaringenin (RXN-18753; spontaneous)
   follows step 6
12. (E)-4-coumaroyl-CoA + NADPH + H+ => dihydro-4-coumaroyl-CoA + NADP+ (EC 1.3.1.117; RXN-11467)
   no enzyme is linked to this step in the database
   follows step 1
13. dihydro-4-coumaroyl-CoA + 3 malonyl-CoA + 3 H+ => phloretin + 4 coenzyme A + 3 CO2 (EC 2.3.1.74; RXN-11468)
   enzyme: chalcone synthase, encoded by Zm00026ab045330, Zm00026ab113060, Zm00026ab115820, Zm00026ab199990, Zm00026ab200040, Zm00026ab223980
14. UDP-α-D-glucose + phloretin => nothofagin + UDP + H+ (EC 2.4.1.360; RXN-18724)
   no enzyme is linked to this step in the database
15. UDP-α-D-glucose + nothofagin => 3',5'-di-C-glucosylphloretin + UDP + H+ (EC 2.4.1.-; RXN-18725)
   no enzyme is linked to this step in the database

Genes (22): Zm00026ab002390, Zm00026ab004390, Zm00026ab040100, Zm00026ab179690, Zm00026ab189820, Zm00026ab236150, Zm00026ab301860, Zm00026ab391820, Zm00026ab405660, Zm00026ab045330, Zm00026ab113060, Zm00026ab115820, Zm00026ab199990, Zm00026ab200040, Zm00026ab223980, Zm00026ab062710, Zm00026ab107220, Zm00026ab165280, Zm00026ab195220, Zm00026ab214110, Zm00026ab259620, Zm00026ab376600

Identifier: PWY-7897
Pathway class: Flavonoid Biosynthesis
Expected taxonomic range: Magnoliopsida
Expected taxonomic range: Magnoliopsida
References: PMID 28370711, 26462718

Summary (from the reference record of this pathway):
General Background Most flavonoid glycosides are O-glycosides, in which the sugar is linked to the flavonoid skeleton by an oxygen atom. In C-glycossylated flavonoids the anomeric carbon of the sugar is directly bound to an aromatic ring carbon through a C-C bond [PMID 17404902, 16305533]. Unlike the O-glycosidic bonds, C-glycosidic bonds are resistant to acid hydrolysis and glycosidase cleavage, and thus exhibit different properties from other glycosides [PMID 26462718]. C-glycosylated compounds occur in many plants, including species of bryophytes, pteridophytes, gymnosperms, and angiosperms. In addition, C-glycosides of flavonoids have been found in many plants. For example, citrus plants contain a large amount of C-glycosylflavonoids in their fruits and leaves, including both mono- and di-C-glucosides [PMID 11397442, 17960080]. C-glycosylated flavonoids are known to have medicinal properties, including antioxidant, antitumor, hepatoprotective, antidiabetic, and anti-inflammatory activities, indicating the potential health benefits of these compounds [PMID 26462718]. About This Pathway The enzymes that form the C-C bond of C-glycosylated compounds are known as C-glycosyltransferases (CGTs). Several CGT genes were identified from citrus trees, including Citrus clementina (clementine), Citrus hanaju, Citrus japonica (Kumquat), Citrus sinensis (navel orange), Citrus trifoliata (trifoliate orange), and Citrus unshiu (satsuma mandarin). The enzymes were more than 95% identical to each other, and 48% and 44% identical to the enzymes from rice and buckwheat, respectively [PMID 28370711]. The genes from Citrus japonica and Citrus unshiu were recombinantly expressed and purified and their activity was studied in detail. Both enzymes could act on the open-circular form of the flavanone 2-hydroxynaringenin. While the product of this glycosylation can undergo dehydration to form vitexin and isovitexin (probably due to the activity of an uncharacterized enzyme), it could also be C-glucosylated again. The second glycosylation also requires the open circular form of the substrate, as the enzyme does not act on vitexin and isovitexin. The product of this second glucosylation can also undergo dehydration, forming vicenin-2. The results indicate that the citrus CGT is able to catalyze both the first C-glucosylation and the successive second C-glucosylation of flavonoids [PMID 28370711]. In addition to its activity against the open circular forms of 2-hydroxyflavanones such as 2-hydroxynaringenin and 2,5,7-trihydroxyflavanone, the enzyme was also active against flavonoids having 2',4',6'-trihydroxyacetophenone-like structures such as phloretin, 2,4,6-trihydroxybenzophenone, 2',4',6'-trihydroxyacetophenone, 2,4,6-trihydroxybenzaldehyde, and maclurin, although with 2',4',6'-trihydroxyacetophenone, 2,4,6-trihydroxybenzaldehyde, and maclurin the enzyme formed only mono-C-glucosides. UDP-xylose could be used as an alternative sugar donor [PMID 28370711]. The enzyme did not act on compounds without the 2',4',6'-trihydroxyacetophenone structure, such as (2S)-naringenin, apigenin, quercetin, isoliquiritigenin, n-propyl gallate, and 2,4'-dihydroxyacetophenone [PMID 28370711].
